MapMan bin: RNA biosynthesis > RNA polymerase II-dependent transcription > transcription co-activation > TFIId complex > component SPT3/TAF13
Species: Petunia axillaris
Database: MapMan bin assignment (PLAZA 5.0)
Identifier: 15.3.4.2.8
Parent bin: RNA biosynthesis > RNA polymerase II-dependent transcription > transcription co-activation > TFIId complex

Genes assigned to this bin (1):
- Peaxi162Scf00736g00421
